Tricarboxylic acid cycle in Toxoplasma gondii

Class: Carbohydrate metabolism. Proteins placed by automatic annotation (unreviewed entries).

Sub-pathway: succinate from succinyl-CoA (ligase route)
Step 1 of 1: succinate--CoA ligase (ADP-forming) (EC 6.2.1.5). Genes: suclg1 (Q1KSE4), succ (Q1KSE5), TGRH88_015040 (A0A7J6KC46)
  succinate + ATP + CoA = succinyl-CoA + ADP + phosphate [RHEA:17661]

Sub-pathway: fumarate from succinate (eukaryal route)
Step 1 of 1: succinate dehydrogenase (EC 1.3.5.1). Genes: SDH-Fp (Q309Z9), TGRH88_039020 (A0A7J6JYQ9), TGRH88_039360 (A0A7J6K0W9)
  a quinone + succinate = fumarate + a quinol [RHEA:40523]

Not placed at a step:
Other members. Genes: mqo (Q1KSF3), TGRH88_049230 (A0A7J6JXN9), TGRH88_013340 (A0A7J6KCX7)
